A KEGG organism pathway
Organism: Caloenas nicobarica (Nicobar pigeon) (Eukaryotes > Animals > Birds > other Neoaves)
Derived from the reference map by orthology, which does not show that the pathway is active here.
Only part of this genome's gene assignments is listed here.

[Interactions and regulation (reference wiring, genes placed by orthology)]
* CASP3 activates XKR9.
* CASP3 inhibits ATP8A1 group (ATP8A1, ATP8A2, ATP11A, ATP11B, ATP11C).
* XKR9 binds BSG.
* XKR9 changes state to Phosphatidylserine.
* Phosphatidylserine binds MFGE8, GAS6, PROS1, ADGRB1, TIMD4 and STAB1/STAB2.
* MFGE8 binds ITGAV.
* ITGAV binds ITGB3/ITGB5.
* ITGB3/ITGB5 binds PTK2.
* PTK2 phosphorylates BCAR1.
* BCAR1 binds CRKL/CRK.
* CRKL/CRK activates DOCK1 by binding.
* DOCK1 activates RAC1.
* RAC1 activates ABCA1.
* GAS6 binds MERTK, AXL and TYRO3.
* MERTK indirectly activates MAPK1.
* MAPK1 indirectly induces expression of PTGS2 and ATP2A2/ATP2A3/ATP2A1.
* PTGS2 indirectly activates Prostaglandin E2.
* Prostaglandin E2 activates PTGER2/PTGER4.
* PTGER2/PTGER4 indirectly activates CREB1.
* CREB1 induces expression of TGFB1.
* ATP2A2/ATP2A3/ATP2A1 indirectly inhibits CAMK2D group (CAMK2D, CAMK2G, CAMK2A, CAMK2B).
* CAMK2D group phosphorylates MAPK11 group (MAPK11, MAPK13, MAPK14, MAPK12).
* MAPK11 group phosphorylates MAPKAPK2.
* MAPKAPK2 changes state to ALOX5 (phosphorylation).
* AXL binds ELMO1.
* ELMO1 binds DOCK1.
* TYRO3 binds ELMO1.
* PROS1 binds MERTK and TYRO3.
* ADGRB1 binds ELMO1.
* TIMD4 activates RAC1.
* STAB1/STAB2 binds GULP1.
* GULP1 activates RAC1.
* ATP8A1 group binds CDC50A/136001785 [TMEM30].
* ATP8A1 group changes state to Phosphatidylserine.
* ATP binds P2RY2/P2RY12.
* UTP binds P2RY2/P2RY12.
* Sphingosine 1-phosphate binds S1PR1.
* S1PR1 activates NFATC2/NFATC1/NFATC3.
* NFATC2/NFATC1/NFATC3 induces expression of HIF1A/ARNT.
* 135991976 [CX3CL1] binds 135985704 [CX3CR1].
* 135985704 [CX3CR1] indirectly induces expression of MERTK.
* THBS1 binds CD36.
* CD36 indirectly activates MAP2K1/MAP2K2.
* MAP2K1/MAP2K2 phosphorylates MAPK1.
* ANO6 group (ANO6, ANO3, ANO4, ANO5, ANO7, ANO9) changes state to Phosphatidylserine.
* CALR3/CALR binds LRP1 and C1QA/C1QB.
* C1QA/C1QB binds LRP1 and SCARF1.
* LRP1 binds GULP1.
* SCARF1 binds GULP1.
* CD47 binds 135994827 [SIRPA_B1_G].
* 135994827 [SIRPA_B1_G] activates PTPN6, PTPN11/135997365 [PTPN11] and PECAM1.
* PECAM1 activates PTPN6.
* PECAM1 binds PECAM1.
* EPOR activates JAK2.
* JAK2 phosphorylates MAPK1.
* MAPK1 activates CEBPB.
* CEBPB induces expression of PPARG.
* PPARG binds RXRA.
* PPARG induces expression of MERTK, GAS6, MFGE8 and CD36.
* ADAM17 group (ADAM17, ADAM10, PSTK, ADAM9) inhibits MERTK.
* MEGF11/MEGF10 binds C1QA/C1QB and GULP1.
* RAB5A/RAB5B/RAB5C binds TGFBRAP1 group (TGFBRAP1, VPS8, VPS11, VPS18, VPS33A, 135988409 [VPS16]).
* S-Adenosyl-L-methionine activates DNMT3A.
* DNMT3A indirectly inhibits DUSP4 group (DUSP4, DUSP16, DUSP8, DUSP5, DUSP7).
* DUSP4 group inhibits MAPK1.
* NAD+ activates SIRT1.
* SIRT1 activates PBX1.
* PBX1 induces expression of IL10.
* SLC66A1/135991550 [PQLC2] changes state to L-Arginine.
* VPS11 group (VPS11, VPS18, VPS33A, VPS39, VPS41, 135988409 [VPS16]) binds RAB7A/RAB7B.
* NR1H3 induces expression of ABCA1 and TGFB1.
* PLA2G15 activates PPARD/PPARG.

[Genes]
* 135992026: ubiquinol-cytochrome c reductase iron-sulfur subunit [K00411; EC 7.1.1.8]
* ALOX5 (135991205): arachidonate 5-lipoxygenase [K00461; EC 1.13.11.34]
* 135995707: caspase 1 [K01370; EC 3.4.22.36]
* ARG2 (135988978): arginase [K01476; EC 3.5.3.1]
* ODC1 (135986617): ornithine decarboxylase [K01581; EC 4.1.1.17]
* CASP3 (135987913): caspase 3 [K02187; EC 3.4.22.56]
* PANX1 (135999208): pannexin 1 [K03443]
* PROS1 (136002217): protein S [K03908]
* C1QA (135997502): complement C1q subcomponent subunit A [K03986]
* C1QB (135997481): complement C1q subcomponent subunit B [K03987]
* 135985704: CX3C chemokine receptor 1 [K04192]
* PTGER2 (135989367): prostaglandin E receptor 2 [K04259]
* PTGER4 (136001931): prostaglandin E receptor 4 [K04261]
* P2RY2 (135985638): P2Y purinoceptor 2 [K04269]
* S1PR1 (136001670): sphingosine 1-phosphate receptor 1 [K04288]
* P2RY12 (135991225): P2Y purinoceptor 12 [K04298]
* MAP2K1 (135992383): mitogen-activated protein kinase kinase 1 [K04368; EC 2.7.12.2]
* MAP2K2 (135999010): mitogen-activated protein kinase kinase 2 [K04369; EC 2.7.12.2]
* MAPK1 (135995149): mitogen-activated protein kinase 1/3 [K04371; EC 2.7.11.24]
* RAC1 (135994186): Ras-related C3 botulinum toxin substrate 1 [K04392]
* CASP7 (135990828): caspase 7 [K04397; EC 3.4.22.60]
* CRKL (135995273): C-crk adapter molecule crk [K04438]
* CRK (135995778): C-crk adapter molecule crk [K04438]
* MAPK11 (135984398): p38 MAP kinase [K04441; EC 2.7.11.24]
* MAPK13 (135996989): p38 MAP kinase [K04441; EC 2.7.11.24]
* MAPK14 (135997224): p38 MAP kinase [K04441; EC 2.7.11.24]
* MAPK12 (136003280): p38 MAP kinase [K04441; EC 2.7.11.24]
* MAPKAPK2 (135997113): mitogen-activated protein kinase-activated protein kinase 2 [K04443; EC 2.7.11.1]
* NFATC1 (135985384): nuclear factor of activated T-cells, cytoplasmic 1 [K04446]
* JAK2 (136001424): Janus kinase 2 [K04447; EC 2.7.10.2]
* DUSP4 (135988343): dual specificity protein phosphatase [K04459; EC 3.1.3.16, 3.1.3.48]
* DUSP16 (135989314): dual specificity protein phosphatase [K04459; EC 3.1.3.16, 3.1.3.48]
* DUSP8 (135989762): dual specificity protein phosphatase [K04459; EC 3.1.3.16, 3.1.3.48]
* DUSP5 (135990975): dual specificity protein phosphatase [K04459; EC 3.1.3.16, 3.1.3.48]
* DUSP7 (135992971): dual specificity protein phosphatase [K04459; EC 3.1.3.16, 3.1.3.48]
* PPARD (135997034): peroxisome proliferator-activated receptor delta [K04504]
* CAMK2D (135988082): calcium/calmodulin-dependent protein kinase (CaM kinase) II [K04515; EC 2.7.11.17]
* CAMK2G (135990687): calcium/calmodulin-dependent protein kinase (CaM kinase) II [K04515; EC 2.7.11.17]
* CAMK2A (135993803): calcium/calmodulin-dependent protein kinase (CaM kinase) II [K04515; EC 2.7.11.17]
* CAMK2B (135998523): calcium/calmodulin-dependent protein kinase (CaM kinase) II [K04515; EC 2.7.11.17]
* LRP1 (136000474): low-density lipoprotein receptor-related protein 1 (alpha-2-macroglobulin receptor) [K04550]
* ADGRB1 (135984922): adhesion G protein-coupled receptor B1 [K04596]
* SPHK1 (135996083): sphingosine kinase [K04718; EC 2.7.1.91]
* EPOR (136000932): erythropoietin receptor [K05079]
* AXL (136001084): AXL receptor tyrosine kinase [K05115; EC 2.7.10.1]
* TYRO3 (135989062): TYRO3 protein tyrosine kinase 3 [K05116; EC 2.7.10.1]
* MERTK (135986492): c-mer proto-oncogene tyrosine kinase [K05117; EC 2.7.10.1]
* IL10 (135997178): interleukin 10 [K05443]
* GAS6 (136002999): growth arrest-specific 6 [K05464]
* 135991976: C-X3-C motif chemokine 1 [K05508]
* ABCA1 (136001948): ATP-binding cassette, subfamily A (ABC1), member 1 [K05641]
* PTPN6 (136001813): tyrosine-protein phosphatase non-receptor type 6 [K05697; EC 3.1.3.48]
* PTK2 (135984818): focal adhesion kinase 1 [K05725; EC 2.7.10.2]
* BCAR1 (135991998): breast cancer anti-estrogen resistance 1 [K05726]
* ATP2A2 (135995422): P-type Ca2+ transporter type 2A [K05853; EC 7.2.2.10]
* ATP2A3 (135995579): P-type Ca2+ transporter type 2A [K05853; EC 7.2.2.10]
* ATP2A1 (136001205): P-type Ca2+ transporter type 2A [K05853; EC 7.2.2.10]
* CREB1 (135990534): cyclic AMP-responsive element-binding protein 1 [K05870]
* ADAM17 (135986787): disintegrin and metalloproteinase domain-containing protein 17 [K06059; EC 3.4.24.86]
* PLA2G15 (135992057): lysophospholipase III [K06129; EC 3.1.1.5]
* CD36 (135985267): CD36 antigen [K06259]
* CD47 (135995726): CD47 antigen (Rh-related antigen, integrin-associated signal transducer) [K06266]
* CD24 (135987401): CD24 antigen [K06469]
* PECAM1 (135996311): platelet/endothelial cell adhesion molecule [K06471]
* ITGAV (135990118): integrin alpha V [K06487]
* ITGB3 (135997940): integrin beta 3 [K06493]
* BSG (135998956): basigin [K06535]
* 135994827: tyrosine-protein phosphatase non-receptor type substrate 1-like [K06551]
* ITGB5 (135990060): integrin beta 5 [K06588]
* ADAM10 (135992402): disintegrin and metalloproteinase domain-containing protein 10 [K06704; EC 3.4.24.81]
* PSTK (135990742): disintegrin and metalloproteinase domain-containing protein 9 [K06834; EC 3.4.24.-]
* ADAM9 (135998388): disintegrin and metalloproteinase domain-containing protein 9 [K06834; EC 3.4.24.-]
* PTPN11 (135995222): tyrosine-protein phosphatase non-receptor type 11 [K07293; EC 3.1.3.48]
* 135997365: tyrosine-protein phosphatase non-receptor type 11 [K07293; EC 3.1.3.48]
* SLC2A1 (135997375): MFS transporter, SP family, solute carrier family 2 (facilitated glucose transporter), member 1 [K07299]
* RAB14 (135996537): Ras-related protein Rab-14 [K07881]
* RAB5A (135985442): Ras-related protein Rab-5A [K07887]
* RAB5B (136000452): Ras-related protein Rab-5B [K07888]
* RAB5C (135998260): Ras-related protein Rab-5C [K07889]
* RAB7A (135992950): Ras-related protein Rab-7A [K07897; EC 3.6.5.2]
* RAB7B (135997138): Ras-related protein Rab-7B [K07898]
* RAB17 (135990369): Ras-related protein Rab-17 [K07909]
* CALR3 (135999288): calreticulin [K08057]
* CALR (136002703): calreticulin [K08057]
* SLC16A1 (135996907): MFS transporter, MCT family, solute carrier family 16 (monocarboxylic acid transporters), member 1 [K08179]
* HIF1A (135989171): hypoxia-inducible factor 1 alpha [K08268]
* RXRA (135996502): retinoid X receptor alpha [K08524]
* PPARG (135993131): peroxisome proliferator-activated receptor gamma [K08530]
* NR1H3 (135989950): liver X receptor alpha [K08536]
* CPT1A (135988945): carnitine O-palmitoyltransferase 1, liver isoform [K08765; EC 2.3.1.21]
* ARNT (136000135): aryl hydrocarbon receptor nuclear translocator [K09097]
* PBX1 (135996773): pre-B-cell leukemia transcription factor 1 [K09355]
* CEBPB (135994975): CCAAT/enhancer binding protein (C/EBP), beta [K10048]
* CH25H (135991062): cholesterol 25-hydroxylase [K10223; EC 1.14.99.38]
* SIRT1 (135990850): NAD-dependent protein deacetylase sirtuin 1 [K11411; EC 2.3.1.286]
* PTGS2 (135996786): prostaglandin-endoperoxide synthase 2 [K11987; EC 1.14.99.1]
* ELMO1 (135985326): engulfment and cell motility protein 1 [K12366]
* SGK1 (135986513): serum/glucocorticoid-regulated kinase 1 [K13302; EC 2.7.11.1]
* TGFB1 (136001092): transforming growth factor beta-1 [K13375]
* DOCK1 (135991171): dedicator of cytokinesis protein 1 [K13708]
* ATP8A1 (135988088): phospholipid-transporting ATPase [K14802; EC 7.6.2.1]
* ATP8A2 (136000957): phospholipid-transporting ATPase [K14802; EC 7.6.2.1]
* PLA2G6 (135994589): calcium-independent phospholipase A2 [K16343; EC 3.1.1.4]
* THBS1 (135988815): thrombospondin 1 [K16857]
* MFGE8 (135992332): lactadherin [K17253]
* NFATC2 (135994701): nuclear factor of activated T-cells, cytoplasmic 2 [K17332]
* NFATC3 (135991887): nuclear factor of activated T-cells, cytoplasmic 3 [K17333]
* DNMT3A (135987474): DNA (cytosine-5)-methyltransferase 3 [K17398; EC 2.1.1.37]
* STAB2 (135986001): stabilin-2 [K19013]
* STAB1 (135993260): stabilin-1 [K19020]
* ANO5 (135988848): anoctamin-5 [K19480]
* ANO3 (135989173): anoctamin-3 [K19498]
* ANO4 (135986081): anoctamin-4 [K19499]
* ANO6 (136003138): anoctamin-6 [K19500]
* ANO7 (135991499): anoctamin-7 [K19501]
* ANO9 (135989850): anoctamin-9 [K19503]
* CPT1B (135985991): carnitine O-palmitoyltransferase 1, muscle isoform [K19523; EC 2.3.1.21]
* TGFBRAP1 (135998957): vacuolar protein sorting-associated protein 3 [K20177]
* VPS8 (135991458): vacuolar protein sorting-associated protein 8 [K20178]
* VPS11 (135998759): vacuolar protein sorting-associated protein 11 [K20179]
* 135988409: vacuolar protein sorting-associated protein 16 [K20180]
* VPS18 (135989127): vacuolar protein sorting-associated protein 18 [K20181]
* VPS33A (135995140): vacuolar protein sorting-associated protein 33A [K20182]
* VPS39 (135989348): Vam6/Vps39-like protein vacuolar protein sorting-associated protein 39 [K20183]
* VPS41 (135985790): vacuolar protein sorting-associated protein 41 [K20184]
* GULP1 (135990196): PTB domain-containing engulfment adapter protein 1 [K23285]
* 135991550: solute carrier family 66 (lysosomal lysine-arginine transporter), member 1 [K23678]
* SLC66A1 (135997415): solute carrier family 66 (lysosomal lysine-arginine transporter), member 1 [K23678]
* MEGF11 (135992392): multiple epidermal growth factor-like domains protein 10/11 [K24068]
* MEGF10 (136001567): multiple epidermal growth factor-like domains protein 10/11 [K24068]
* SCARF1 (135995760): scavenger receptor class F member 1 [K24318]
* XKR9 (135986177): XK-related protein 9 [K26814]
* ATP11A (135988444): phospholipid-transporting ATPase [K26934; EC 7.6.2.1]
* ATP11B (135991288): phospholipid-transporting ATPase [K26934; EC 7.6.2.1]
* ATP11C (135993335): phospholipid-transporting ATPase [K26934; EC 7.6.2.1]
* CDC50A (135986790): cell cycle control protein 50 [K26935]
* 136001785: cell cycle control protein 50 [K26935]
* TIMD4 (135994027): T-cell immunoglobulin and mucin domain-containing protein 4 [K26936]

Name of this pathway: Efferocytosis - Caloenas nicobarica (Nicobar pigeon)
KEGG pathway cnic04148
Class: Cellular Processes > Transport and catabolism
